orange1.1g039409m.g targets (part 2 of 2)
Citrus sinensis, PlantRegMap

Method: promoter scan with the factor's binding motif, no further support

Genes with the motif in their promoter, continued:
orange1.1g032694m.g, orange1.1g032702m.g, orange1.1g032720m.g, orange1.1g032769m.g, orange1.1g032828m.g, orange1.1g032866m.g, orange1.1g032932m.g, orange1.1g033018m.g, orange1.1g033056m.g, orange1.1g033061m.g, orange1.1g033089m.g, orange1.1g033100m.g, orange1.1g033116m.g, orange1.1g033117m.g, orange1.1g033119m.g, orange1.1g033142m.g, orange1.1g033250m.g, orange1.1g033257m.g, orange1.1g033262m.g, orange1.1g033267m.g, orange1.1g033313m.g, orange1.1g033411m.g, orange1.1g033468m.g, orange1.1g033511m.g, orange1.1g033563m.g,
orange1.1g033663m.g, orange1.1g033670m.g, orange1.1g033700m.g, orange1.1g033729m.g, orange1.1g033759m.g, orange1.1g033799m.g, orange1.1g033842m.g, orange1.1g033903m.g, orange1.1g033936m.g, orange1.1g033963m.g, orange1.1g033980m.g, orange1.1g033992m.g, orange1.1g034002m.g, orange1.1g034010m.g, orange1.1g034019m.g, orange1.1g034047m.g, orange1.1g034081m.g, orange1.1g034082m.g, orange1.1g034134m.g, orange1.1g034143m.g, orange1.1g034153m.g, orange1.1g034193m.g, orange1.1g034223m.g, orange1.1g034250m.g, orange1.1g034254m.g,
orange1.1g034280m.g, orange1.1g034283m.g, orange1.1g034308m.g, orange1.1g034330m.g, orange1.1g034387m.g, orange1.1g034400m.g, orange1.1g034429m.g, orange1.1g034431m.g, orange1.1g034471m.g, orange1.1g034500m.g, orange1.1g034524m.g, orange1.1g034529m.g, orange1.1g034576m.g, orange1.1g034615m.g, orange1.1g034647m.g, orange1.1g034711m.g, orange1.1g034792m.g, orange1.1g034796m.g, orange1.1g034808m.g, orange1.1g034876m.g, orange1.1g034881m.g, orange1.1g034944m.g, orange1.1g034959m.g, orange1.1g035068m.g, orange1.1g035081m.g,
orange1.1g035153m.g, orange1.1g035163m.g, orange1.1g035165m.g, orange1.1g035249m.g, orange1.1g035291m.g, orange1.1g035296m.g, orange1.1g035342m.g, orange1.1g035372m.g, orange1.1g035398m.g, orange1.1g035452m.g, orange1.1g035476m.g, orange1.1g035536m.g, orange1.1g035544m.g, orange1.1g035574m.g, orange1.1g035641m.g, orange1.1g035667m.g, orange1.1g035695m.g, orange1.1g035700m.g, orange1.1g035703m.g, orange1.1g035706m.g, orange1.1g035710m.g, orange1.1g035714m.g, orange1.1g035717m.g, orange1.1g035720m.g, orange1.1g035778m.g,
orange1.1g035781m.g, orange1.1g035798m.g, orange1.1g035814m.g, orange1.1g035817m.g, orange1.1g035837m.g, orange1.1g035854m.g, orange1.1g035861m.g, orange1.1g035867m.g, orange1.1g035898m.g, orange1.1g035905m.g, orange1.1g035932m.g, orange1.1g035945m.g, orange1.1g036028m.g, orange1.1g036031m.g, orange1.1g036032m.g, orange1.1g036046m.g, orange1.1g036055m.g, orange1.1g036086m.g, orange1.1g036098m.g, orange1.1g036104m.g, orange1.1g036178m.g, orange1.1g036179m.g, orange1.1g036182m.g, orange1.1g036245m.g, orange1.1g036246m.g,
orange1.1g036283m.g, orange1.1g036378m.g, orange1.1g036407m.g, orange1.1g036416m.g, orange1.1g036421m.g, orange1.1g036477m.g, orange1.1g036500m.g, orange1.1g036506m.g, orange1.1g036534m.g, orange1.1g036554m.g, orange1.1g036632m.g, orange1.1g036640m.g, orange1.1g036649m.g, orange1.1g036658m.g, orange1.1g036666m.g, orange1.1g036673m.g, orange1.1g036686m.g, orange1.1g036712m.g, orange1.1g036714m.g, orange1.1g036739m.g, orange1.1g036741m.g, orange1.1g036758m.g, orange1.1g036760m.g, orange1.1g036770m.g, orange1.1g036791m.g,
orange1.1g036910m.g, orange1.1g036921m.g, orange1.1g036934m.g, orange1.1g036981m.g, orange1.1g037020m.g, orange1.1g037032m.g, orange1.1g037068m.g, orange1.1g037119m.g, orange1.1g037151m.g, orange1.1g037152m.g, orange1.1g037192m.g, orange1.1g037206m.g, orange1.1g037231m.g, orange1.1g037255m.g, orange1.1g037269m.g, orange1.1g037272m.g, orange1.1g037277m.g, orange1.1g037279m.g, orange1.1g037288m.g, orange1.1g037290m.g, orange1.1g037316m.g, orange1.1g037318m.g, orange1.1g037367m.g, orange1.1g037380m.g, orange1.1g037392m.g,
orange1.1g037403m.g, orange1.1g037421m.g, orange1.1g037437m.g, orange1.1g037444m.g, orange1.1g037451m.g, orange1.1g037458m.g, orange1.1g037470m.g, orange1.1g037504m.g, orange1.1g037528m.g, orange1.1g037574m.g, orange1.1g037583m.g, orange1.1g037627m.g, orange1.1g037629m.g, orange1.1g037644m.g, orange1.1g037673m.g, orange1.1g037687m.g, orange1.1g037719m.g, orange1.1g037739m.g, orange1.1g037749m.g, orange1.1g037758m.g, orange1.1g037763m.g, orange1.1g037798m.g, orange1.1g037820m.g, orange1.1g037836m.g, orange1.1g037850m.g,
orange1.1g037869m.g, orange1.1g037890m.g, orange1.1g037958m.g, orange1.1g037974m.g, orange1.1g038007m.g, orange1.1g038048m.g, orange1.1g038062m.g, orange1.1g038071m.g, orange1.1g038087m.g, orange1.1g038104m.g, orange1.1g038121m.g, orange1.1g038124m.g, orange1.1g038127m.g, orange1.1g038153m.g, orange1.1g038159m.g, orange1.1g038172m.g, orange1.1g038180m.g, orange1.1g038188m.g, orange1.1g038246m.g, orange1.1g038250m.g, orange1.1g038258m.g, orange1.1g038285m.g, orange1.1g038309m.g, orange1.1g038311m.g, orange1.1g038325m.g,
orange1.1g038342m.g, orange1.1g038352m.g, orange1.1g038360m.g, orange1.1g038362m.g, orange1.1g038397m.g, orange1.1g038405m.g, orange1.1g038408m.g, orange1.1g038433m.g, orange1.1g038452m.g, orange1.1g038487m.g, orange1.1g038565m.g, orange1.1g038568m.g, orange1.1g038611m.g, orange1.1g038622m.g, orange1.1g038643m.g, orange1.1g038647m.g, orange1.1g038669m.g, orange1.1g038672m.g, orange1.1g038674m.g, orange1.1g038678m.g, orange1.1g038715m.g, orange1.1g038730m.g, orange1.1g038774m.g, orange1.1g038803m.g, orange1.1g038826m.g,
orange1.1g038852m.g, orange1.1g038874m.g, orange1.1g038887m.g, orange1.1g038942m.g, orange1.1g038944m.g, orange1.1g038956m.g, orange1.1g038973m.g, orange1.1g039024m.g, orange1.1g039031m.g, orange1.1g039045m.g, orange1.1g039064m.g, orange1.1g039097m.g, orange1.1g039100m.g, orange1.1g039104m.g, orange1.1g039114m.g, orange1.1g039118m.g, orange1.1g039143m.g, orange1.1g039147m.g, orange1.1g039165m.g, orange1.1g039185m.g, orange1.1g039237m.g, orange1.1g039274m.g, orange1.1g039285m.g, orange1.1g039292m.g, orange1.1g039295m.g,
orange1.1g039331m.g, orange1.1g039335m.g, orange1.1g039398m.g, orange1.1g039426m.g, orange1.1g039458m.g, orange1.1g039461m.g, orange1.1g039484m.g, orange1.1g039493m.g, orange1.1g039498m.g, orange1.1g039511m.g, orange1.1g039534m.g, orange1.1g039538m.g, orange1.1g039575m.g, orange1.1g039577m.g, orange1.1g039581m.g, orange1.1g039631m.g, orange1.1g039674m.g, orange1.1g039703m.g, orange1.1g039708m.g, orange1.1g039715m.g, orange1.1g039779m.g, orange1.1g039791m.g, orange1.1g039842m.g, orange1.1g039873m.g, orange1.1g039885m.g,
orange1.1g039930m.g, orange1.1g039934m.g, orange1.1g039952m.g, orange1.1g039955m.g, orange1.1g039966m.g, orange1.1g039969m.g, orange1.1g039990m.g, orange1.1g040015m.g, orange1.1g040022m.g, orange1.1g040043m.g, orange1.1g040048m.g, orange1.1g040055m.g, orange1.1g040116m.g, orange1.1g040119m.g, orange1.1g040143m.g, orange1.1g040173m.g, orange1.1g040175m.g, orange1.1g040188m.g, orange1.1g040200m.g, orange1.1g040221m.g, orange1.1g040245m.g, orange1.1g040261m.g, orange1.1g040287m.g, orange1.1g040293m.g, orange1.1g040308m.g,
orange1.1g040311m.g, orange1.1g040319m.g, orange1.1g040324m.g, orange1.1g040367m.g, orange1.1g040393m.g, orange1.1g040453m.g, orange1.1g040454m.g, orange1.1g040456m.g, orange1.1g040463m.g, orange1.1g040530m.g, orange1.1g040533m.g, orange1.1g040568m.g, orange1.1g040597m.g, orange1.1g040599m.g, orange1.1g040626m.g, orange1.1g040666m.g, orange1.1g040691m.g, orange1.1g040728m.g, orange1.1g040744m.g, orange1.1g040777m.g, orange1.1g040790m.g, orange1.1g040810m.g, orange1.1g040823m.g, orange1.1g040832m.g, orange1.1g040851m.g,
orange1.1g040884m.g, orange1.1g040887m.g, orange1.1g040917m.g, orange1.1g040934m.g, orange1.1g040940m.g, orange1.1g040965m.g, orange1.1g040996m.g, orange1.1g041001m.g, orange1.1g041014m.g, orange1.1g041038m.g, orange1.1g041086m.g, orange1.1g041188m.g, orange1.1g041189m.g, orange1.1g041198m.g, orange1.1g041237m.g, orange1.1g041279m.g, orange1.1g041288m.g, orange1.1g041293m.g, orange1.1g041302m.g, orange1.1g041329m.g, orange1.1g041331m.g, orange1.1g041347m.g, orange1.1g041349m.g, orange1.1g041353m.g, orange1.1g041358m.g,
orange1.1g041368m.g, orange1.1g041370m.g, orange1.1g041385m.g, orange1.1g041417m.g, orange1.1g041497m.g, orange1.1g041504m.g, orange1.1g041510m.g, orange1.1g041511m.g, orange1.1g041516m.g, orange1.1g041547m.g, orange1.1g041580m.g, orange1.1g041589m.g, orange1.1g041596m.g, orange1.1g041599m.g, orange1.1g041607m.g, orange1.1g041658m.g, orange1.1g041667m.g, orange1.1g041696m.g, orange1.1g041707m.g, orange1.1g041714m.g, orange1.1g041720m.g, orange1.1g041722m.g, orange1.1g041759m.g, orange1.1g041828m.g, orange1.1g041839m.g,
orange1.1g041913m.g, orange1.1g041914m.g, orange1.1g041937m.g, orange1.1g041946m.g, orange1.1g041957m.g, orange1.1g041999m.g, orange1.1g042021m.g, orange1.1g042043m.g, orange1.1g042071m.g, orange1.1g042074m.g, orange1.1g042083m.g, orange1.1g042131m.g, orange1.1g042145m.g, orange1.1g042146m.g, orange1.1g042174m.g, orange1.1g042180m.g, orange1.1g042215m.g, orange1.1g042246m.g, orange1.1g042250m.g, orange1.1g042333m.g, orange1.1g042344m.g, orange1.1g042351m.g, orange1.1g042376m.g, orange1.1g042383m.g, orange1.1g042423m.g,
orange1.1g042490m.g, orange1.1g042518m.g, orange1.1g042539m.g, orange1.1g042565m.g, orange1.1g042574m.g, orange1.1g042625m.g, orange1.1g042640m.g, orange1.1g042694m.g, orange1.1g042709m.g, orange1.1g042742m.g, orange1.1g042755m.g, orange1.1g042756m.g, orange1.1g042773m.g, orange1.1g042792m.g, orange1.1g042803m.g, orange1.1g042855m.g, orange1.1g042861m.g, orange1.1g042882m.g, orange1.1g042911m.g, orange1.1g042947m.g, orange1.1g042976m.g, orange1.1g042999m.g, orange1.1g043016m.g, orange1.1g043021m.g, orange1.1g043049m.g,
orange1.1g043078m.g, orange1.1g043083m.g, orange1.1g043095m.g, orange1.1g043105m.g, orange1.1g043122m.g, orange1.1g043131m.g, orange1.1g043155m.g, orange1.1g043163m.g, orange1.1g043177m.g, orange1.1g043197m.g, orange1.1g043230m.g, orange1.1g043232m.g, orange1.1g043249m.g, orange1.1g043262m.g, orange1.1g043290m.g, orange1.1g043291m.g, orange1.1g043323m.g, orange1.1g043332m.g, orange1.1g043360m.g, orange1.1g043366m.g, orange1.1g043373m.g, orange1.1g043392m.g, orange1.1g043418m.g, orange1.1g043421m.g, orange1.1g043430m.g,
orange1.1g043446m.g, orange1.1g043490m.g, orange1.1g043492m.g, orange1.1g043514m.g, orange1.1g043529m.g, orange1.1g043551m.g, orange1.1g043568m.g, orange1.1g043647m.g, orange1.1g043719m.g, orange1.1g043736m.g, orange1.1g043756m.g, orange1.1g043810m.g, orange1.1g043846m.g, orange1.1g043847m.g, orange1.1g043860m.g, orange1.1g043867m.g, orange1.1g043890m.g, orange1.1g043914m.g, orange1.1g043927m.g, orange1.1g043968m.g, orange1.1g043995m.g, orange1.1g044010m.g, orange1.1g044023m.g, orange1.1g044031m.g, orange1.1g044041m.g,
orange1.1g044057m.g, orange1.1g044066m.g, orange1.1g044200m.g, orange1.1g044248m.g, orange1.1g044262m.g, orange1.1g044301m.g, orange1.1g044311m.g, orange1.1g044318m.g, orange1.1g044337m.g, orange1.1g044367m.g, orange1.1g044376m.g, orange1.1g044409m.g, orange1.1g044417m.g, orange1.1g044463m.g, orange1.1g044471m.g, orange1.1g044473m.g, orange1.1g044501m.g, orange1.1g044508m.g, orange1.1g044550m.g, orange1.1g044568m.g, orange1.1g044575m.g, orange1.1g044582m.g, orange1.1g044593m.g, orange1.1g044635m.g, orange1.1g044642m.g,
orange1.1g044645m.g, orange1.1g044670m.g, orange1.1g044684m.g, orange1.1g044704m.g, orange1.1g044720m.g, orange1.1g044749m.g, orange1.1g044767m.g, orange1.1g044780m.g, orange1.1g044805m.g, orange1.1g044808m.g, orange1.1g044813m.g, orange1.1g044832m.g, orange1.1g044871m.g, orange1.1g044892m.g, orange1.1g044926m.g, orange1.1g044928m.g, orange1.1g044941m.g, orange1.1g044978m.g, orange1.1g044984m.g, orange1.1g045000m.g, orange1.1g045002m.g, orange1.1g045010m.g, orange1.1g045014m.g, orange1.1g045017m.g, orange1.1g045021m.g,
orange1.1g045050m.g, orange1.1g045078m.g, orange1.1g045144m.g, orange1.1g045152m.g, orange1.1g045185m.g, orange1.1g045213m.g, orange1.1g045222m.g, orange1.1g045230m.g, orange1.1g045254m.g, orange1.1g045255m.g, orange1.1g045258m.g, orange1.1g045265m.g, orange1.1g045279m.g, orange1.1g045288m.g, orange1.1g045297m.g, orange1.1g045315m.g, orange1.1g045319m.g, orange1.1g045324m.g, orange1.1g045335m.g, orange1.1g045355m.g, orange1.1g045366m.g, orange1.1g045369m.g, orange1.1g045383m.g, orange1.1g045388m.g, orange1.1g045399m.g,
orange1.1g045407m.g, orange1.1g045444m.g, orange1.1g045447m.g, orange1.1g045475m.g, orange1.1g045485m.g, orange1.1g045489m.g, orange1.1g045490m.g, orange1.1g045527m.g, orange1.1g045570m.g, orange1.1g045589m.g, orange1.1g045650m.g, orange1.1g045654m.g, orange1.1g045658m.g, orange1.1g045671m.g, orange1.1g045684m.g, orange1.1g045711m.g, orange1.1g045731m.g, orange1.1g045783m.g, orange1.1g045794m.g, orange1.1g045803m.g, orange1.1g045827m.g, orange1.1g045828m.g, orange1.1g045830m.g, orange1.1g045835m.g, orange1.1g045836m.g,
orange1.1g045843m.g, orange1.1g045871m.g, orange1.1g045921m.g, orange1.1g045926m.g, orange1.1g045942m.g, orange1.1g045988m.g, orange1.1g046001m.g, orange1.1g046008m.g, orange1.1g046011m.g, orange1.1g046016m.g, orange1.1g046022m.g, orange1.1g046037m.g, orange1.1g046089m.g, orange1.1g046091m.g, orange1.1g046095m.g, orange1.1g046097m.g, orange1.1g046132m.g, orange1.1g046141m.g, orange1.1g046200m.g, orange1.1g046204m.g, orange1.1g046216m.g, orange1.1g046217m.g, orange1.1g046219m.g, orange1.1g046223m.g, orange1.1g046287m.g,
orange1.1g046304m.g, orange1.1g046359m.g, orange1.1g046387m.g, orange1.1g046414m.g, orange1.1g046417m.g, orange1.1g046441m.g, orange1.1g046460m.g, orange1.1g046463m.g, orange1.1g046490m.g, orange1.1g046502m.g, orange1.1g046515m.g, orange1.1g046517m.g, orange1.1g046545m.g, orange1.1g046548m.g, orange1.1g046575m.g, orange1.1g046586m.g, orange1.1g046589m.g, orange1.1g046592m.g, orange1.1g046616m.g, orange1.1g046662m.g, orange1.1g046691m.g, orange1.1g046700m.g, orange1.1g046709m.g, orange1.1g046721m.g, orange1.1g046743m.g,
orange1.1g046777m.g, orange1.1g046783m.g, orange1.1g046797m.g, orange1.1g046813m.g, orange1.1g046827m.g, orange1.1g046836m.g, orange1.1g046861m.g, orange1.1g046866m.g, orange1.1g046867m.g, orange1.1g046870m.g, orange1.1g046871m.g, orange1.1g046893m.g, orange1.1g046917m.g, orange1.1g046928m.g, orange1.1g047012m.g, orange1.1g047014m.g, orange1.1g047029m.g, orange1.1g047055m.g, orange1.1g047072m.g, orange1.1g047083m.g, orange1.1g047102m.g, orange1.1g047123m.g, orange1.1g047127m.g, orange1.1g047135m.g, orange1.1g047144m.g,
orange1.1g047241m.g, orange1.1g047256m.g, orange1.1g047277m.g, orange1.1g047294m.g, orange1.1g047297m.g, orange1.1g047339m.g, orange1.1g047368m.g, orange1.1g047369m.g, orange1.1g047381m.g, orange1.1g047437m.g, orange1.1g047450m.g, orange1.1g047474m.g, orange1.1g047530m.g, orange1.1g047569m.g, orange1.1g047600m.g, orange1.1g047608m.g, orange1.1g047677m.g, orange1.1g047703m.g, orange1.1g047734m.g, orange1.1g047760m.g, orange1.1g047764m.g, orange1.1g047765m.g, orange1.1g047790m.g, orange1.1g047809m.g, orange1.1g047819m.g,
orange1.1g047849m.g, orange1.1g047905m.g, orange1.1g047918m.g, orange1.1g047938m.g, orange1.1g047953m.g, orange1.1g047978m.g, orange1.1g047989m.g, orange1.1g048050m.g, orange1.1g048058m.g, orange1.1g048070m.g, orange1.1g048172m.g, orange1.1g048178m.g, orange1.1g048188m.g, orange1.1g048199m.g, orange1.1g048229m.g, orange1.1g048246m.g, orange1.1g048299m.g, orange1.1g048302m.g, orange1.1g048314m.g, orange1.1g048322m.g, orange1.1g048346m.g, orange1.1g048358m.g, orange1.1g048382m.g, orange1.1g048384m.g, orange1.1g048388m.g,
orange1.1g048391m.g, orange1.1g048396m.g, orange1.1g048400m.g, orange1.1g048404m.g, orange1.1g048416m.g, orange1.1g048425m.g, orange1.1g048444m.g, orange1.1g048459m.g, orange1.1g048490m.g, orange1.1g048529m.g, orange1.1g048552m.g, orange1.1g048564m.g, orange1.1g048574m.g, orange1.1g048642m.g, orange1.1g048668m.g, orange1.1g048701m.g, orange1.1g048728m.g, orange1.1g048735m.g, orange1.1g048775m.g, orange1.1g048793m.g, orange1.1g048803m.g, orange1.1g048807m.g
